phaeogem Chrysoparadoxa australica: cholesterol biosynthesis I
Organism: Chrysoparadoxa australica
4 reactions and 7 genes.

1. 14-demethyllanosterol Δ14 reductase
   4,4-dimethyl-5-α-cholesta-8,14,24-trien-3-β-ol + NADPH + H+ => 14-demethyllanosterol + NADP+  (cytosol)
   Genes: (C_australica_Contig_546_2_1) or (C_australica_Contig_388_7_1)

2. lanosterol D24-reductase
   NADPH + H+ + 5α-cholesta-7,24-dien-3β-ol => lathosterol + NADP+  (cytosol)
   Genes: C_australica_Contig_489_2_1

3. 5alpha-cholest-7-en-3beta-ol, NADH:oxygen 5-oxidoreductase
   lathosterol + 2 a ferrocytochrome b5 + dioxygen + 2 H+ => 7-dehydrocholesterol + 2 a ferricytochrome b5 + 2 H2O  (cytosol)
   Genes: (C_australica_Contig_538_7_1) or (C_australica_Contig_350_6_1) or (C_australica_Contig_342_14_2)

4. Cholesterol:NADP+ delta7-oxidoreductase
   7-dehydrocholesterol + NADPH + H+ => NADP+ + cholesterol  (cytosol)
   Genes: C_australica_Contig_37_2_1

Genes: C_australica_Contig_538_7_1, C_australica_Contig_350_6_1, C_australica_Contig_342_14_2, C_australica_Contig_546_2_1, C_australica_Contig_388_7_1, C_australica_Contig_489_2_1, C_australica_Contig_37_2_1